One subsystem of AGORA2 Paenibacillus alvei DSM 29, a genome-scale metabolic model of Paenibacillus alvei DSM 29, version 2.01: 123 reactions and 73 genes (part 2 of 2).
Reactions are grouped by the subsystem they have in other AGORA2 strains.

reaction | equation | compartment | EC | gene rule | PMID
enoyl-[acyl-carrier-protein] reductase (NADH) (n-C18:0) | H+ + NADH + trans-octadec-2-enoyl-[acyl-carrier protein] → NAD+ + Octadecanoyl-ACP (n-C18:0ACP) | cytoplasm | 1.3.1.9 | g.25496.CDS.842 | -
enoyl-[acyl-carrier-protein] reductase (NADH) (n-C4:0) | But-2-enoyl-[acyl-carrier protein] + H+ + NADH → Butyryl-ACP (n-C4:0ACP) + NAD+ | cytoplasm | 1.3.1.9 | g.25496.CDS.842 | -
3-oxoacyl-[acyl-carrier-protein] synthase (n-C6:0) | Butyryl-ACP (n-C4:0ACP) + H+ + Malonyl-[acyl-carrier protein] → 3-Oxohexanoyl-[acyl-carrier protein] + acyl carrier protein + CO2 | cytoplasm | 2.3.1.41 | ((g.25496.CDS.6740 or g.25496.CDS.1031) and (g.25496.CDS.6557 or g.25496.CDS.5510 or g.25496.CDS.2638)) or g.25496.CDS.2251 | -
3-oxoacyl-[acyl-carrier-protein] reductase (n-C6:0) | 3-Oxohexanoyl-[acyl-carrier protein] + H+ + NADPH ⇌ (R)-3-Hydroxyhexanoyl-[acyl-carrier protein] + NADP+ | cytoplasm | 1.1.1.100 | g.25496.CDS.2715 or g.25496.CDS.5119 or g.25496.CDS.5859 or g.25496.CDS.5892 or g.25496.CDS.6648 or g.25496.CDS.4168 or g.25496.CDS.4630 or g.25496.CDS.4917 or g.25496.CDS.6041 or g.25496.CDS.2486 or g.25496.CDS.5810 or g.25496.CDS.3184 or g.25496.CDS.4239 or g.25496.CDS.4607 or g.25496.CDS.4949 or g.25496.CDS.1027 or g.25496.CDS.1456 | -
4-methyl-trans-pent-2-enoyl-ACPNAD+ oxidoreductase (A-specific) | 4-methyl-trans-pent-2-enoyl-ACP + H+ + NADH → 4-methyl-pentanoyl-ACP + NAD+ | cytoplasm | 1.3.1.9 | g.25496.CDS.842 | -
4-methyl-pentanoyl-ACPmalonyl-[acyl-carrier-protein] C-acyltransferase (decarboxylating) | 4-methyl-pentanoyl-ACP + H+ + Malonyl-[acyl-carrier protein] → 6-methyl-3-oxo-heptanoyl-ACP + acyl carrier protein + CO2 | cytoplasm | 2.3.1.41 | (g.25496.CDS.1031 or g.25496.CDS.6740) and (g.25496.CDS.6557 or g.25496.CDS.5510 or g.25496.CDS.2638) | -
6-methyl-3-oxo-heptanoyl-ACPNADP+ oxidoreductase | 6-methyl-3-oxo-heptanoyl-ACP + H+ + NADPH ⇌ 6-methyl-3-hydroxy-heptanoyl-ACP + NADP+ | cytoplasm | 1.1.1.100 | g.25496.CDS.5859 or g.25496.CDS.5892 or g.25496.CDS.4168 or g.25496.CDS.6648 or g.25496.CDS.4917 or g.25496.CDS.4630 or g.25496.CDS.6041 or g.25496.CDS.2715 or g.25496.CDS.5119 or g.25496.CDS.4239 or g.25496.CDS.4607 or g.25496.CDS.4949 or g.25496.CDS.1027 or g.25496.CDS.1456 or g.25496.CDS.2486 or g.25496.CDS.5810 or g.25496.CDS.3184 | -
enoyl-[acyl-carrier-protein] reductase (NADH) (n-C6:0) | H+ + NADH + trans-Hex-2-enoyl-[acyl-carrier protein] → Hexanoyl-ACP (n-C6:0ACP) + NAD+ | cytoplasm | 1.3.1.9 | g.25496.CDS.842 | -
3-oxoacyl-[acyl-carrier-protein] synthase (n-C8:0) | H+ + Hexanoyl-ACP (n-C6:0ACP) + Malonyl-[acyl-carrier protein] → 3-Oxooctanoyl-[acyl-carrier protein] + acyl carrier protein + CO2 | cytoplasm | 2.3.1.41 | ((g.25496.CDS.1031 or g.25496.CDS.6740) and (g.25496.CDS.5510 or g.25496.CDS.6557 or g.25496.CDS.2638)) or g.25496.CDS.2251 | -
3-oxoacyl-[acyl-carrier-protein] reductase (n-C8:0) | 3-Oxooctanoyl-[acyl-carrier protein] + H+ + NADPH ⇌ (R)-3-Hydroxyoctanoyl-[acyl-carrier protein] + NADP+ | cytoplasm | 1.1.1.100 | g.25496.CDS.3184 or g.25496.CDS.5810 or g.25496.CDS.2486 or g.25496.CDS.1027 or g.25496.CDS.1456 or g.25496.CDS.4239 or g.25496.CDS.4607 or g.25496.CDS.4949 or g.25496.CDS.5119 or g.25496.CDS.2715 or g.25496.CDS.4630 or g.25496.CDS.4917 or g.25496.CDS.6648 or g.25496.CDS.4168 or g.25496.CDS.6041 or g.25496.CDS.5892 or g.25496.CDS.5859 | -
6-methyl-trans-hept-2-enoyl-ACPNAD+ oxidoreductase (A-specific) | 6-methyl-trans-hept-2-enoyl-ACP + H+ + NADH → 6-methyl-heptanoyl-ACP + NAD+ | cytoplasm | 1.3.1.9 | g.25496.CDS.842 | -
6-methyl-heptanoyl-ACPmalonyl-[acyl-carrier-protein] C-acyltransferase (decarboxylating) | 6-methyl-heptanoyl-ACP + H+ + Malonyl-[acyl-carrier protein] → 8-methyl-3-oxo-nonanoyl-ACP + acyl carrier protein + CO2 | cytoplasm | 2.3.1.41 | (g.25496.CDS.6557 or g.25496.CDS.5510 or g.25496.CDS.2638) and (g.25496.CDS.1031 or g.25496.CDS.6740) | -
8-methyl-3-oxo-nonanoyl-ACPNADP+ oxidoreductase | 8-methyl-3-oxo-nonanoyl-ACP + H+ + NADPH ⇌ 8-methyl-3-hydroxy-nonanoyl-ACP + NADP+ | cytoplasm | 1.1.1.100 | g.25496.CDS.5119 or g.25496.CDS.2715 or g.25496.CDS.5892 or g.25496.CDS.5859 or g.25496.CDS.4917 or g.25496.CDS.4630 or g.25496.CDS.4168 or g.25496.CDS.6648 or g.25496.CDS.6041 or g.25496.CDS.2486 or g.25496.CDS.3184 or g.25496.CDS.5810 or g.25496.CDS.4607 or g.25496.CDS.4239 or g.25496.CDS.4949 or g.25496.CDS.1027 or g.25496.CDS.1456 | -
enoyl-[acyl-carrier-protein] reductase (NADH) (n-C8:0) | H+ + NADH + trans-Oct-2-enoyl-[acyl-carrier protein] → NAD+ + Octanoyl-ACP (n-C8:0ACP) | cytoplasm | 1.3.1.9 | g.25496.CDS.842 | -
3-oxoacyl-[acyl-carrier-protein] synthase (n-C10:0) | H+ + Malonyl-[acyl-carrier protein] + Octanoyl-ACP (n-C8:0ACP) → 3-Oxodecanoyl-[acyl-carrier protein] + acyl carrier protein + CO2 | cytoplasm | 2.3.1.41 | ((g.25496.CDS.2638 or g.25496.CDS.6557 or g.25496.CDS.5510) and (g.25496.CDS.1031 or g.25496.CDS.6740)) or g.25496.CDS.2251 | -
3-oxoacyl-[acyl-carrier-protein] reductase (n-C10:0) | 3-Oxodecanoyl-[acyl-carrier protein] + H+ + NADPH ⇌ (R)-3-Hydroxydecanoyl-[acyl-carrier protein] + NADP+ | cytoplasm | 1.1.1.100 | g.25496.CDS.1456 or g.25496.CDS.1027 or g.25496.CDS.4949 or g.25496.CDS.4239 or g.25496.CDS.4607 or g.25496.CDS.3184 or g.25496.CDS.5810 or g.25496.CDS.2486 or g.25496.CDS.6041 or g.25496.CDS.4168 or g.25496.CDS.6648 or g.25496.CDS.4630 or g.25496.CDS.4917 or g.25496.CDS.5859 or g.25496.CDS.5892 or g.25496.CDS.2715 or g.25496.CDS.5119 | -
8-methyl-trans-non-2-enoyl-ACPNAD+ oxidoreductase (A-specific) | 8-methyl-trans-non-2-enoyl-ACP + H+ + NADH → 8-methyl-nonanoyl-ACP + NAD+ | cytoplasm | 1.3.1.9 | g.25496.CDS.842 | -
8-methyl-nonanoyl-ACPmalonyl-[acyl-carrier-protein] C-acyltransferase (decarboxylating) | 8-methyl-nonanoyl-ACP + H+ + Malonyl-[acyl-carrier protein] → 10-methyl-3-oxo-undecanoyl-ACP + acyl carrier protein + CO2 | cytoplasm | 2.3.1.41 | (g.25496.CDS.1031 or g.25496.CDS.6740) and (g.25496.CDS.5510 or g.25496.CDS.6557 or g.25496.CDS.2638) | -
10-methyl-3-oxo-undecanoyl-ACPNADP+ oxidoreductase | 10-methyl-3-oxo-undecanoyl-ACP + H+ + NADPH ⇌ 10-methyl-3-hydroxy-undecanoyl-ACP + NADP+ | cytoplasm | 1.1.1.100 | g.25496.CDS.2486 or g.25496.CDS.3184 or g.25496.CDS.5810 or g.25496.CDS.4949 or g.25496.CDS.4607 or g.25496.CDS.4239 or g.25496.CDS.1456 or g.25496.CDS.1027 or g.25496.CDS.2715 or g.25496.CDS.5119 or g.25496.CDS.5859 or g.25496.CDS.5892 or g.25496.CDS.6041 or g.25496.CDS.6648 or g.25496.CDS.4168 or g.25496.CDS.4917 or g.25496.CDS.4630 | -
3-hydroxyacyl-CoA dehydratase (3-hydroxyisobutyryl-CoA) | 2-Methylprop-2-enoyl-CoA + H2O → (S)-3-Hydroxyisobutyryl-CoA | cytoplasm | 4.2.1.17 | g.25496.CDS.3352 or g.25496.CDS.2541 or g.25496.CDS.3512 or g.25496.CDS.3850 | -
2-Methylprop-2-enoyl-CoA (2-Methylbut-2-enoyl-CoA) | 2-methylcrotonoyl-CoA(4-) + H2O ⇌ (2S,3S)-3-hydroxy-2-methylbutanoyl-CoA(4-) | cytoplasm | 4.2.1.17 | g.25496.CDS.3352 or g.25496.CDS.2541 or g.25496.CDS.3512 or g.25496.CDS.3850 or g.25496.CDS.519 | -
3-hydroxyacyl-CoA dehydrogenase (2-Methylacetoacetyl-CoA) | (2S,3S)-3-hydroxy-2-methylbutanoyl-CoA(4-) + NAD+ ⇌ 2-methylacetoacetyl-CoA(4-) + H+ + NADH | cytoplasm | 1.1.1.35 | ((g.25496.CDS.2399 or g.25496.CDS.519 or g.25496.CDS.3020) and g.25496.CDS.519) or g.25496.CDS.2399 or g.25496.CDS.519 or g.25496.CDS.3020 | -
fatty-acid--CoA ligase (tetradecanoate) | ATP + CoA + tetradecanoate (n-C14:0) ⇌ AMP + Diphosphate + Tetradecanoyl-CoA (n-C14:0CoA) | cytoplasm | - | g.25496.CDS.5124 or g.25496.CDS.5744 or g.25496.CDS.1446 or g.25496.CDS.4125 or g.25496.CDS.645 or g.25496.CDS.5040 or g.25496.CDS.5175 or g.25496.CDS.4610 or g.25496.CDS.5554 or g.25496.CDS.4803 or g.25496.CDS.5126 or g.25496.CDS.5733 or g.25496.CDS.5886 or g.25496.CDS.5380 or g.25496.CDS.4159 or g.25496.CDS.4954 or g.25496.CDS.5122 or g.25496.CDS.2869 or g.25496.CDS.5632 or g.25496.CDS.1527 or g.25496.CDS.5754 or g.25496.CDS.4084 or g.25496.CDS.4225 or g.25496.CDS.3085 or g.25496.CDS.5488 or g.25496.CDS.5412 or g.25496.CDS.5113 or g.25496.CDS.5693 or g.25496.CDS.5787 or g.25496.CDS.4738 or g.25496.CDS.2840 or g.25496.CDS.1232 or g.25496.CDS.947 or g.25496.CDS.3169 or g.25496.CDS.5915 or g.25496.CDS.5638 or g.25496.CDS.5770 or g.25496.CDS.5528 or g.25496.CDS.1925 or g.25496.CDS.5053 or g.25496.CDS.4213 or g.25496.CDS.2849 | -
C160 Fatty Acid Activation | ATP + CoA + Hexadecanoate (n-C16:0) → AMP + Palmitoyl-CoA (n-C16:0CoA) + Diphosphate | cytoplasm | 6.2.1.3 | g.25496.CDS.5380 or g.25496.CDS.4159 or g.25496.CDS.4954 or g.25496.CDS.5122 or g.25496.CDS.4803 or g.25496.CDS.5126 or g.25496.CDS.5733 or g.25496.CDS.5886 or g.25496.CDS.1527 or g.25496.CDS.4225 or g.25496.CDS.3085 or g.25496.CDS.5754 or g.25496.CDS.4084 or g.25496.CDS.5632 or g.25496.CDS.2869 or g.25496.CDS.5124 or g.25496.CDS.5175 or g.25496.CDS.5040 or g.25496.CDS.4610 or g.25496.CDS.5554 or g.25496.CDS.5744 or g.25496.CDS.645 or g.25496.CDS.4125 or g.25496.CDS.1446 or g.25496.CDS.5638 or g.25496.CDS.5770 or g.25496.CDS.5915 or g.25496.CDS.4213 or g.25496.CDS.5053 or g.25496.CDS.2849 or g.25496.CDS.1925 or g.25496.CDS.5528 or g.25496.CDS.4738 or g.25496.CDS.5412 or g.25496.CDS.5113 or g.25496.CDS.5488 or g.25496.CDS.5787 or g.25496.CDS.5693 or g.25496.CDS.947 or g.25496.CDS.3169 or g.25496.CDS.2840 or g.25496.CDS.1232 | -
Fatty-Acid- Coenzyme A Ligase (Hexadecenoate) | ATP + CoA + Hexadecenoate (n-C16:1) ⇌ AMP + Hexadecenoyl-CoA (n-C16:1CoA) + Diphosphate | cytoplasm | - | g.25496.CDS.5915 or g.25496.CDS.5770 or g.25496.CDS.5638 or g.25496.CDS.5528 or g.25496.CDS.1925 or g.25496.CDS.2849 or g.25496.CDS.4213 or g.25496.CDS.5053 or g.25496.CDS.5693 or g.25496.CDS.5787 or g.25496.CDS.5412 or g.25496.CDS.5113 or g.25496.CDS.5488 or g.25496.CDS.4738 or g.25496.CDS.1232 or g.25496.CDS.2840 or g.25496.CDS.3169 or g.25496.CDS.947 or g.25496.CDS.5886 or g.25496.CDS.5126 or g.25496.CDS.5733 or g.25496.CDS.4803 or g.25496.CDS.5122 or g.25496.CDS.4954 or g.25496.CDS.5380 or g.25496.CDS.4159 or g.25496.CDS.2869 or g.25496.CDS.5632 or g.25496.CDS.4084 or g.25496.CDS.5754 or g.25496.CDS.4225 or g.25496.CDS.3085 or g.25496.CDS.1527 or g.25496.CDS.5124 or g.25496.CDS.1446 or g.25496.CDS.645 or g.25496.CDS.4125 or g.25496.CDS.5744 or g.25496.CDS.5554 or g.25496.CDS.4610 or g.25496.CDS.5040 or g.25496.CDS.5175 | -
C180 Fatty Acid Activation | ATP + CoA + octadecanoate (n-C18:0) → AMP + Diphosphate + Stearoyl-CoA (n-C18:0CoA) | cytoplasm | 6.2.1.3 | g.25496.CDS.5770 or g.25496.CDS.5638 or g.25496.CDS.5915 or g.25496.CDS.4213 or g.25496.CDS.5053 or g.25496.CDS.2849 or g.25496.CDS.5528 or g.25496.CDS.1925 or g.25496.CDS.4738 or g.25496.CDS.5113 or g.25496.CDS.5412 or g.25496.CDS.5488 or g.25496.CDS.5693 or g.25496.CDS.5787 or g.25496.CDS.947 or g.25496.CDS.3169 or g.25496.CDS.2840 or g.25496.CDS.1232 or g.25496.CDS.5380 or g.25496.CDS.4159 or g.25496.CDS.5122 or g.25496.CDS.4954 or g.25496.CDS.5126 or g.25496.CDS.4803 or g.25496.CDS.5733 or g.25496.CDS.5886 or g.25496.CDS.1527 or g.25496.CDS.4084 or g.25496.CDS.5754 or g.25496.CDS.4225 or g.25496.CDS.3085 or g.25496.CDS.2869 or g.25496.CDS.5632 or g.25496.CDS.5124 or g.25496.CDS.5040 or g.25496.CDS.5175 or g.25496.CDS.4610 or g.25496.CDS.5554 or g.25496.CDS.5744 or g.25496.CDS.1446 or g.25496.CDS.4125 or g.25496.CDS.645 | -
C181 Fatty Acid Activation | ATP + CoA + octadecenoate (n-C18:1) → AMP + Octadecenoyl-CoA (n-C18:1CoA) + Diphosphate | cytoplasm | 6.2.1.3 | g.25496.CDS.4084 or g.25496.CDS.5754 or g.25496.CDS.3085 or g.25496.CDS.4225 or g.25496.CDS.1527 or g.25496.CDS.2869 or g.25496.CDS.5632 or g.25496.CDS.4954 or g.25496.CDS.5122 or g.25496.CDS.4159 or g.25496.CDS.5380 or g.25496.CDS.5886 or g.25496.CDS.5733 or g.25496.CDS.5126 or g.25496.CDS.4803 or g.25496.CDS.5554 or g.25496.CDS.4610 or g.25496.CDS.5040 or g.25496.CDS.5175 or g.25496.CDS.1446 or g.25496.CDS.4125 or g.25496.CDS.645 or g.25496.CDS.5744 or g.25496.CDS.5124 or g.25496.CDS.2849 or g.25496.CDS.4213 or g.25496.CDS.5053 or g.25496.CDS.5528 or g.25496.CDS.1925 or g.25496.CDS.5638 or g.25496.CDS.5770 or g.25496.CDS.5915 or g.25496.CDS.3169 or g.25496.CDS.947 or g.25496.CDS.1232 or g.25496.CDS.2840 or g.25496.CDS.4738 or g.25496.CDS.5693 or g.25496.CDS.5787 or g.25496.CDS.5412 or g.25496.CDS.5488 or g.25496.CDS.5113 | -
fatty-acid--CoA ligase (ANTEISO15) | ATP + CoA + Fatty acid (Anteiso-C15:0) ⇌ fa4coa,Anteiso-C15:0 CoA Anteisopentadecanoyl-CoA + AMP + Diphosphate | cytoplasm | 6.2.1.3 | g.25496.CDS.947 or g.25496.CDS.3169 or g.25496.CDS.2840 or g.25496.CDS.1232 or g.25496.CDS.4738 or g.25496.CDS.5113 or g.25496.CDS.5412 or g.25496.CDS.5488 or g.25496.CDS.5693 or g.25496.CDS.5787 or g.25496.CDS.4213 or g.25496.CDS.5053 or g.25496.CDS.2849 or g.25496.CDS.5528 or g.25496.CDS.1925 or g.25496.CDS.5770 or g.25496.CDS.5638 or g.25496.CDS.5915 or g.25496.CDS.4610 or g.25496.CDS.5040 or g.25496.CDS.5175 or g.25496.CDS.5554 or g.25496.CDS.5744 or g.25496.CDS.1446 or g.25496.CDS.4125 or g.25496.CDS.645 or g.25496.CDS.5124 or g.25496.CDS.1527 or g.25496.CDS.4084 or g.25496.CDS.5754 or g.25496.CDS.4225 or g.25496.CDS.3085 or g.25496.CDS.2869 or g.25496.CDS.5632 or g.25496.CDS.5380 or g.25496.CDS.4159 or g.25496.CDS.4954 or g.25496.CDS.5122 or g.25496.CDS.4803 or g.25496.CDS.5126 or g.25496.CDS.5733 or g.25496.CDS.5886 | -
fatty-acid--CoA ligase (ANTEISO17) | ATP + CoA + Fatty acid (Anteiso-C17:0) ⇌ fa12coa,Anteiso-C17:0 CoA Anteisoheptadecanoyl-CoA + AMP + Diphosphate | cytoplasm | 6.2.1.3 | g.25496.CDS.2849 or g.25496.CDS.4213 or g.25496.CDS.5053 or g.25496.CDS.1925 or g.25496.CDS.5528 or g.25496.CDS.5770 or g.25496.CDS.5638 or g.25496.CDS.5915 or g.25496.CDS.3169 or g.25496.CDS.947 or g.25496.CDS.1232 or g.25496.CDS.2840 or g.25496.CDS.4738 or g.25496.CDS.5787 or g.25496.CDS.5693 or g.25496.CDS.5488 or g.25496.CDS.5412 or g.25496.CDS.5113 or g.25496.CDS.3085 or g.25496.CDS.4225 or g.25496.CDS.5754 or g.25496.CDS.4084 or g.25496.CDS.1527 or g.25496.CDS.5632 or g.25496.CDS.2869 or g.25496.CDS.5122 or g.25496.CDS.4954 or g.25496.CDS.4159 or g.25496.CDS.5380 or g.25496.CDS.5886 or g.25496.CDS.5733 or g.25496.CDS.5126 or g.25496.CDS.4803 or g.25496.CDS.5554 or g.25496.CDS.5040 or g.25496.CDS.5175 or g.25496.CDS.4610 or g.25496.CDS.4125 or g.25496.CDS.645 or g.25496.CDS.1446 or g.25496.CDS.5744 or g.25496.CDS.5124 | -
fatty-acid--CoA ligase (ISO14) | ATP + CoA + Fatty acid (Iso-C14:0) ⇌ AMP + fa1coa,Iso-C14:0 CoA Isotetradecanoyl-CoA + Diphosphate | cytoplasm | 6.2.1.3 | g.25496.CDS.2849 or g.25496.CDS.5053 or g.25496.CDS.4213 or g.25496.CDS.1925 or g.25496.CDS.5528 or g.25496.CDS.5638 or g.25496.CDS.5770 or g.25496.CDS.5915 or g.25496.CDS.3169 or g.25496.CDS.947 or g.25496.CDS.1232 or g.25496.CDS.2840 or g.25496.CDS.4738 or g.25496.CDS.5787 or g.25496.CDS.5693 or g.25496.CDS.5113 or g.25496.CDS.5412 or g.25496.CDS.5488 or g.25496.CDS.3085 or g.25496.CDS.4225 or g.25496.CDS.5754 or g.25496.CDS.4084 or g.25496.CDS.1527 or g.25496.CDS.5632 or g.25496.CDS.2869 or g.25496.CDS.5122 or g.25496.CDS.4954 or g.25496.CDS.5380 or g.25496.CDS.4159 or g.25496.CDS.5886 or g.25496.CDS.5126 or g.25496.CDS.5733 or g.25496.CDS.4803 or g.25496.CDS.5554 or g.25496.CDS.5040 or g.25496.CDS.5175 or g.25496.CDS.4610 or g.25496.CDS.645 or g.25496.CDS.4125 or g.25496.CDS.1446 or g.25496.CDS.5744 or g.25496.CDS.5124 | -
fatty-acid--CoA ligase (ISO15) | ATP + CoA + Fatty acid (Iso-C15:0) ⇌ AMP + fa3coa,Iso-C15:0 CoA Isopentadecanoyl-CoA + Diphosphate | cytoplasm | 6.2.1.3 | g.25496.CDS.5744 or g.25496.CDS.645 or g.25496.CDS.4125 or g.25496.CDS.1446 or g.25496.CDS.5040 or g.25496.CDS.4610 or g.25496.CDS.5175 or g.25496.CDS.5554 or g.25496.CDS.5124 or g.25496.CDS.5632 or g.25496.CDS.2869 or g.25496.CDS.1527 or g.25496.CDS.4225 or g.25496.CDS.3085 or g.25496.CDS.5754 or g.25496.CDS.4084 or g.25496.CDS.5126 or g.25496.CDS.5733 or g.25496.CDS.4803 or g.25496.CDS.5886 or g.25496.CDS.5380 or g.25496.CDS.4159 or g.25496.CDS.5122 or g.25496.CDS.4954 or g.25496.CDS.2840 or g.25496.CDS.1232 or g.25496.CDS.947 or g.25496.CDS.3169 or g.25496.CDS.5113 or g.25496.CDS.5412 or g.25496.CDS.5488 or g.25496.CDS.5787 or g.25496.CDS.5693 or g.25496.CDS.4738 or g.25496.CDS.1925 or g.25496.CDS.5528 or g.25496.CDS.4213 or g.25496.CDS.5053 or g.25496.CDS.2849 or g.25496.CDS.5915 or g.25496.CDS.5638 or g.25496.CDS.5770 | -
fatty-acid--CoA ligase (ISO16) | ATP + CoA + Fatty acid (iso-C16:0) ⇌ AMP + fa6coa,Iso-C16:0 CoA Isohexadecanoyl-CoA + Diphosphate | cytoplasm | 6.2.1.3 | g.25496.CDS.947 or g.25496.CDS.3169 or g.25496.CDS.2840 or g.25496.CDS.1232 or g.25496.CDS.4738 or g.25496.CDS.5488 or g.25496.CDS.5412 or g.25496.CDS.5113 or g.25496.CDS.5693 or g.25496.CDS.5787 or g.25496.CDS.5053 or g.25496.CDS.4213 or g.25496.CDS.2849 or g.25496.CDS.5528 or g.25496.CDS.1925 or g.25496.CDS.5638 or g.25496.CDS.5770 or g.25496.CDS.5915 or g.25496.CDS.5040 or g.25496.CDS.5175 or g.25496.CDS.4610 or g.25496.CDS.5554 or g.25496.CDS.5744 or g.25496.CDS.1446 or g.25496.CDS.4125 or g.25496.CDS.645 or g.25496.CDS.5124 or g.25496.CDS.1527 or g.25496.CDS.4084 or g.25496.CDS.5754 or g.25496.CDS.4225 or g.25496.CDS.3085 or g.25496.CDS.2869 or g.25496.CDS.5632 or g.25496.CDS.5380 or g.25496.CDS.4159 or g.25496.CDS.5122 or g.25496.CDS.4954 or g.25496.CDS.4803 or g.25496.CDS.5126 or g.25496.CDS.5733 or g.25496.CDS.5886 | -
fatty-acid--CoA ligase (ISO17) | ATP + CoA + Fatty acid (Iso-C17:0) ⇌ AMP + fa11coa, Iso-C17:0 CoA Isoheptadecanoyl-CoA + Diphosphate | cytoplasm | 6.2.1.3 | g.25496.CDS.2849 or g.25496.CDS.5053 or g.25496.CDS.4213 or g.25496.CDS.5528 or g.25496.CDS.1925 or g.25496.CDS.5770 or g.25496.CDS.5638 or g.25496.CDS.5915 or g.25496.CDS.3169 or g.25496.CDS.947 or g.25496.CDS.1232 or g.25496.CDS.2840 or g.25496.CDS.4738 or g.25496.CDS.5693 or g.25496.CDS.5787 or g.25496.CDS.5113 or g.25496.CDS.5412 or g.25496.CDS.5488 or g.25496.CDS.5754 or g.25496.CDS.4084 or g.25496.CDS.4225 or g.25496.CDS.3085 or g.25496.CDS.1527 or g.25496.CDS.2869 or g.25496.CDS.5632 or g.25496.CDS.5122 or g.25496.CDS.4954 or g.25496.CDS.4159 or g.25496.CDS.5380 or g.25496.CDS.5886 or g.25496.CDS.5126 or g.25496.CDS.4803 or g.25496.CDS.5733 or g.25496.CDS.5554 or g.25496.CDS.5040 or g.25496.CDS.4610 or g.25496.CDS.5175 or g.25496.CDS.1446 or g.25496.CDS.4125 or g.25496.CDS.645 or g.25496.CDS.5744 or g.25496.CDS.5124 | -
3-hydroxyacyl-CoA dehydrogenase (acetoacetyl-CoA) | Acetoacetyl-CoA + H+ + NADH ⇌ (S)-3-hydroxybutanoyl-CoA(4-) + NAD+ | cytoplasm | 1.1.1.35 | ((g.25496.CDS.519 or g.25496.CDS.2399 or g.25496.CDS.3020) and g.25496.CDS.519) or g.25496.CDS.3020 or g.25496.CDS.519 or g.25496.CDS.2399 | -
3-hydroxyacyl-CoA dehydratase (3-hydroxybutanoyl-CoA) | (S)-3-hydroxybutanoyl-CoA(4-) ⇌ crotonoyl-CoA(4-) + H2O | cytoplasm | 4.2.1.17 | g.25496.CDS.3352 or g.25496.CDS.3512 or g.25496.CDS.2541 or g.25496.CDS.3850 | -
3-hydroxyacyl-CoA dehydrogenase (3-oxohexanoyl-CoA) | 3-Oxohexanoyl-CoA + H+ + NADH ⇌ (S)-3-Hydroxyhexanoyl-CoA + NAD+ | cytoplasm | 1.1.1.35 | (g.25496.CDS.519 and (g.25496.CDS.519 or g.25496.CDS.2399 or g.25496.CDS.3020)) or g.25496.CDS.2399 or g.25496.CDS.519 or g.25496.CDS.3020 | -
3-hydroxyacyl-CoA dehydrogenase (3-oxooctanoyl-CoA) | 3-Oxooctanoyl-CoA + H+ + NADH ⇌ (S)-3-Hydroxyoctanoyl-CoA + NAD+ | cytoplasm | 1.1.1.35 | (g.25496.CDS.519 and (g.25496.CDS.2399 or g.25496.CDS.519 or g.25496.CDS.3020)) or g.25496.CDS.2399 or g.25496.CDS.519 or g.25496.CDS.3020 | -
3-hydroxyacyl-CoA dehydratase (3-hydroxyoctanoyl-CoA) | (S)-3-Hydroxyoctanoyl-CoA ⇌ H2O + trans-Oct-2-enoyl-CoA | cytoplasm | 4.2.1.17 | g.25496.CDS.3352 or g.25496.CDS.3512 or g.25496.CDS.2541 or g.25496.CDS.3850 | -
3-hydroxyacyl-CoA dehydrogenase (3-oxodecanoyl-CoA) | 3-Oxodecanoyl-CoA + H+ + NADH ⇌ (S)-3-Hydroxydecanoyl-CoA + NAD+ | cytoplasm | 1.1.1.35 | ((g.25496.CDS.2399 or g.25496.CDS.519 or g.25496.CDS.3020) and g.25496.CDS.519) or g.25496.CDS.519 or g.25496.CDS.2399 or g.25496.CDS.3020 | -
3-hydroxyacyl-CoA dehydratase (3-hydroxydecanoyl-CoA) | (S)-3-Hydroxydecanoyl-CoA ⇌ trans-Dec-2-enoyl-CoA + H2O | cytoplasm | 4.2.1.17 | g.25496.CDS.2541 or g.25496.CDS.3512 or g.25496.CDS.3850 or g.25496.CDS.3352 | -
3-hydroxyacyl-CoA dehydrogenase (3-oxododecanoyl-CoA) | 3-Oxododecanoyl-CoA + H+ + NADH ⇌ (S)-3-Hydroxydodecanoyl-CoA + NAD+ | cytoplasm | 1.1.1.35 | (g.25496.CDS.519 and (g.25496.CDS.3020 or g.25496.CDS.519 or g.25496.CDS.2399)) or g.25496.CDS.519 or g.25496.CDS.2399 or g.25496.CDS.3020 | -
3-hydroxyacyl-CoA dehydratase (3-hydroxydodecanoyl-CoA) | (S)-3-Hydroxydodecanoyl-CoA ⇌ trans-Dodec-2-enoyl-CoA + H2O | cytoplasm | 4.2.1.17 | g.25496.CDS.3850 or g.25496.CDS.3512 or g.25496.CDS.2541 or g.25496.CDS.3352 | -
3-hydroxyacyl-CoA dehydrogenase (3-oxotetradecanoyl-CoA) | 3-Oxotetradecanoyl-CoA + H+ + NADH ⇌ (S)-3-Hydroxytetradecanoyl-CoA + NAD+ | cytoplasm | 1.1.1.35 | ((g.25496.CDS.3020 or g.25496.CDS.519 or g.25496.CDS.2399) and g.25496.CDS.519) or g.25496.CDS.3020 or g.25496.CDS.519 or g.25496.CDS.2399 | -
3-hydroxyacyl-CoA dehydratase (3-hydroxytetradecanoyl-CoA) | (S)-3-Hydroxytetradecanoyl-CoA ⇌ H2O + trans-Tetradec-2-enoyl-CoA | cytoplasm | 4.2.1.17 | g.25496.CDS.3352 or g.25496.CDS.3850 or g.25496.CDS.3512 or g.25496.CDS.2541 | -
3-hydroxyacyl-CoA dehydrogenase (3-oxohexadecanoyl-CoA) | 3-oxopalmitoyl-CoA(4-) + H+ + NADH ⇌ (S)-3-Hydroxyhexadecanoyl-CoA + NAD+ | cytoplasm | 1.1.1.35 | (g.25496.CDS.519 and (g.25496.CDS.519 or g.25496.CDS.2399 or g.25496.CDS.3020)) or g.25496.CDS.2399 or g.25496.CDS.519 or g.25496.CDS.3020 | -
3-hydroxyacyl-CoA dehydratase (3-hydroxyhexadecanoyl-CoA) | (S)-3-Hydroxyhexadecanoyl-CoA ⇌ H2O + trans-Hexadec-2-enoyl-CoA | cytoplasm | 4.2.1.17 | g.25496.CDS.3850 or g.25496.CDS.3512 or g.25496.CDS.2541 or g.25496.CDS.3352 | -
3-hydroxyadipyl-CoA dehydrogenase (NADH) | (3S)-3-Hydroxyadipyl-CoA + NAD+ → H+ + NADH + 3-Oxoadipyl-CoA | cytoplasm | 1.1.1.35 | ((g.25496.CDS.3020 or g.25496.CDS.519 or g.25496.CDS.2399) and g.25496.CDS.519) or g.25496.CDS.3020 or g.25496.CDS.2399 or g.25496.CDS.519 | -
beta-ketoacyl-ACP synthase | Acetyl-ACP + H+ + Malonyl-[acyl-carrier protein] → acyl carrier protein + Acetoacetyl-ACP + CO2 | cytoplasm | 2.3.1.41 | ((g.25496.CDS.6740 or g.25496.CDS.1031) and (g.25496.CDS.2638 or g.25496.CDS.5510 or g.25496.CDS.6557)) or g.25496.CDS.2251 | -
3-oxoacyl-[acyl-carrier-protein] reductase (n-C4:0) | Acetoacetyl-ACP + H+ + NADPH ⇌ (3R)-3-Hydroxyacyl-[acyl-carrier protein] + NADP+ | cytoplasm | 1.1.1.100 | g.25496.CDS.2486 or g.25496.CDS.3184 or g.25496.CDS.5810 or g.25496.CDS.4607 or g.25496.CDS.4239 or g.25496.CDS.4949 or g.25496.CDS.1027 or g.25496.CDS.1456 or g.25496.CDS.2715 or g.25496.CDS.5119 or g.25496.CDS.5859 or g.25496.CDS.5892 or g.25496.CDS.6648 or g.25496.CDS.4168 or g.25496.CDS.4917 or g.25496.CDS.4630 or g.25496.CDS.6041 | -

Subsystem: Fatty acid synthesis